# RNA biosynthesis > transcriptional regulation > transcription factor (PHD)

Organism: Zostera marina
Source: MapMan bin assignment (PLAZA 5.0)

Genes assigned to this bin (6):
Zosma03g31030, Zosma04g20720, Zosma01g08330, Zosma04g16330, Zosma03g09230, Zosma03g08780

Identifier: 15.5.29
Parent bin: RNA biosynthesis > transcriptional regulation
